One subsystem of 1852388.3 (emmamglass/ProbioticsAndWomensHealth), a genome-scale metabolic model of Leptotrichia massiliensis: 16 reactions and 9 genes.
The model file names no subsystems; reactions are grouped by the subsystem or pathway that their identifiers have in BiGG, VMH, KEGG or MetaCyc, so a group may be only a fragment of its pathway.
The model names genes by KEGG entries, such as lhg:JMUB5056_0492. These are probably homologs, not this organism's own genes.

- 3-Isopropylmalate <-> 2-Isopropylmaleate + H2O in the cytosol. Isopropylmalate Isomerase (EC 4.2.1.33), encoded by lhg:JMUB5056_0492 or lhg:JMUB5056_0490.
- 2-Isopropylmalate <-> H2O + 2-Isopropylmaleate in the cytosol. Isopropylmalate Isomerase (EC 4.2.1.33), encoded by lhg:JMUB5056_0492 or lhg:JMUB5056_0490.
- D-Citramalate <-> H2O + Citraconate in the cytosol. (R)-2-Methylmalate Hydro-Lyase (EC 4.2.1.35), encoded by lhg:JMUB5056_0492 or lhg:JMUB5056_0490.
- Citraconate + H2O <-> D-erythro-3-Methylmalate in the cytosol. 2-methylmaleate hydratase, encoded by lhg:JMUB5056_0492 or lhg:JMUB5056_0490.
- NAD + D-erythro-3-Methylmalate -> NADH + CO2 + 2-Oxobutyrate in the cytosol. (2R,3S)-3-methylmalate:NAD+ oxidoreductase (EC 1.1.1.85), encoded by lba:Lebu_1710.
- Pyruvate + H+ + 2-Oxobutyrate <-> CO2 + 2-Aceto-2-hydroxybutanoate in the cytosol. Acetolactate Synthase (EC 2.2.1.6), encoded by lhf:JCM16775_1012 or lte:JMUB4039_0681.
- 2-Aceto-2-hydroxybutanoate <-> (R)-3-Hydroxy-3-methyl-2-oxopentanoate in the cytosol. (S)-2-Aceto-2-hydroxybutanoate:NADP+ oxidoreductase (isomerizing) (EC 1.1.1.86, 5.4.99.3), encoded by lhg:JMUB5056_0504.
- 2,3-Dihydroxy-3-methylvalerate + NADP <-> NADPH + H+ + (R)-3-Hydroxy-3-methyl-2-oxopentanoate in the cytosol. (R)-2,3-Dihydroxy-3-methylpentanoate:NADP+ oxidoreductase (EC 1.1.1.86), encoded by lhg:JMUB5056_0504.
- NAD + 3-Isopropylmalate <-> 2-isopropyl-3-oxosuccinate + NADH + H+ in the cytosol. (2R,3S)-3-isopropylmalate:NAD+ oxidoreductase (EC 1.1.1.85), encoded by lba:Lebu_1710.
- 2 Pyruvate + H+ -> CO2 + (2S)-2-hydroxy-2-methyl-3-oxobutanoate in the cytosol. (S)-2-acetolactate pyruvate-lyase (carboxylating) (EC 2.2.1.6, 4.1.3.18), encoded by lhf:JCM16775_1012 or lte:JMUB4039_0681.
- NADPH + H+ + (2S)-2-hydroxy-2-methyl-3-oxobutanoate <-> (2R)-2,3-dihydroxy-3-methylbutanoate + NADP in the cytosol. (R)-2,3-Dihydroxy-3-methylbutanoate:NADP+ oxidoreductase (isomerizing) (EC 1.1.1.86), encoded by lhg:JMUB5056_0504.
- (2R)-2,3-dihydroxy-3-methylbutanoate -> H2O + 3-Methyl-2-oxobutanoate in the cytosol. (R)-2,3-Dihydroxy-3-methylbutanoate hydro-lyase (EC 4.2.1.9), encoded by lba:Lebu_1760.
- H2O + Acetyl-CoA + 3-Methyl-2-oxobutanoate -> CoA + H+ + 2-Isopropylmalate in the cytosol. 2-Isopropylmalate Synthase (EC 2.3.3.13, 4.1.3.12), encoded by leo:AMK43_08090 or sku:Sulku_2675.
- (2S)-2-hydroxy-2-methyl-3-oxobutanoate <-> 2-Oxo-3-hydroxyisovalerate in the cytosol. (S)-2-Acetolactate methylmutase (EC 1.1.1.86, 5.4.99.3), encoded by lhg:JMUB5056_0504.
- NADP + 2,3-Dihydroxy-isovalerate <-> NADPH + H+ + 2-Oxo-3-hydroxyisovalerate in the cytosol. (R)-2,3-Dihydroxy-3-methylbutanoate:NADP+ oxidoreductase (EC 1.1.1.86), encoded by lhg:JMUB5056_0504.
- 2,3-Dihydroxy-3-methylvalerate -> H2O + 3MOP in the cytosol. Dihydroxy-Acid Dehydratase (EC 4.2.1.9), encoded by lba:Lebu_1760.

Genes: lhg:JMUB5056_0492, lhg:JMUB5056_0490, lba:Lebu_1710, lhf:JCM16775_1012, lte:JMUB4039_0681, leo:AMK43_08090, sku:Sulku_2675, lhg:JMUB5056_0504, lba:Lebu_1760

Subsystem: Valine, leucine and isoleucine biosynthesis